Organism: Erigeron canadensis
Source: MapMan bin assignment (PLAZA 5.0)

Genes assigned to this bin (1):
- ECA232G4716

MapMan bin: Cell cycle organisation > mitosis and meiosis > meiotic recombination > meiotic crossover > class I interference-sensitive crossover pathway > pachytene checkpoint protein (PCH2/CRC1)
Identifier: 13.3.5.5.1.7
Parent bin: Cell cycle organisation > mitosis and meiosis > meiotic recombination > meiotic crossover > class I interference-sensitive crossover pathway
